Organism: Parabacteroides gordonii MS-1 = DSM 23371. Proteins placed by automatic annotation (unreviewed entries).

Sub-pathway: dimethylallyl diphosphate from (2E)-4-hydroxy-3-methylbutenyl diphosphate
Step 1 of 1: 4-hydroxy-3-methylbut-2-enyl diphosphate reductase (EC 1.17.7.4). Genes: ispH (HMPREF1536_02825, A0A0F5JBV6)
  dimethylallyl diphosphate + 2 oxidized [2Fe-2S]-[ferredoxin] + H2O = (2E)-4-hydroxy-3-methylbut-2-enyl diphosphate + 2 reduced [2Fe-2S]-[ferredoxin] + 2 H(+) [RHEA:24825]
  isopentenyl diphosphate + 2 oxidized [2Fe-2S]-[ferredoxin] + H2O = (2E)-4-hydroxy-3-methylbut-2-enyl diphosphate + 2 reduced [2Fe-2S]-[ferredoxin] + 2 H(+) [RHEA:24488]

Pathway: dimethylallyl diphosphate biosynthesis (isoprenoid biosynthesis) in Parabacteroides gordonii MS-1 = DSM 23371.
